Redox homeostasis > thiol-based redox regulation > thioredoxin activities > Y-type thioredoxin
Cardamine hirsuta, MapMan bin assignment (PLAZA 5.0)

Identifier: 10.4.3.6
Parent bin: Redox homeostasis > thiol-based redox regulation > thioredoxin activities

Genes assigned to this bin (2):
- CARHR035380
- CARHR070300
